Regulon: F511_22696 targets
Species: Dorcoceras hygrometricum
Database: PlantRegMap
Method: promoter motif matches that lie in conserved elements or pass the FunTFBS conservation filter

Targets with a functional binding site (FunTFBS) (22):
F511_03617, F511_22885, F511_18203, F511_14684, F511_10192, F511_21053, F511_00627, F511_24225, F511_09312, F511_15631, F511_20560, F511_34051, F511_00379, F511_33877, F511_22203, F511_32935, F511_01624, F511_02839, F511_23339, F511_02500, F511_03811, F511_42697

Targets with a motif in a conserved element (86):
F511_00752, F511_01114, F511_01207, F511_01628, F511_01786, F511_01925, F511_02086, F511_02253, F511_02547, F511_02564, F511_02877, F511_03042, F511_03161, F511_04822, F511_05197, F511_05321, F511_05804, F511_06032, F511_06285, F511_06363, F511_06391, F511_06409, F511_06529, F511_06738, F511_06955,
F511_07006, F511_07077, F511_07581, F511_07816, F511_07819, F511_08208, F511_09026, F511_09193, F511_09623, F511_09745, F511_11531, F511_11674, F511_12552, F511_13119, F511_13671, F511_14238, F511_14364, F511_14753, F511_14969, F511_15204, F511_15374, F511_15670, F511_15718, F511_15725, F511_16323,
F511_17299, F511_17644, F511_17868, F511_17869, F511_20208, F511_20934, F511_21023, F511_21320, F511_21379, F511_22964, F511_23363, F511_23680, F511_24451, F511_25410, F511_25522, F511_26408, F511_27095, F511_27182, F511_27391, F511_29804, F511_30029, F511_30765, F511_31871, F511_32330, F511_32604,
F511_32868, F511_35156, F511_35647, F511_35701, F511_36146, F511_37996, F511_38432, F511_39354, F511_40113, F511_40892, F511_41843
